Pyrimidine catabolism in Sporobacter termitidis DSM 10068
Subsystem of AGORA2 Sporobacter termitidis DSM 10068, a genome-scale metabolic model of Sporobacter termitidis DSM 10068, version 2.01. It holds 12 reactions and 8 genes.

1. DCMP Deaminase (DCMPDA), EC 3.5.4.12
   dCMP + H2O + H+ <=> dUMP + Ammonium  (cytosol)
   Genes: BUB60_RS02640

2. Deoxycytidine Deaminase (DCYTD), EC 3.5.4.5
   Deoxycytidine + H2O + H+ => Deoxyuridine + Ammonium  (cytosol)
   Genes: BUB60_RS09640 or BUB60_RS13125

3. Dihydropyrimidinase (5, 6-Dihydrouracil) (DHPM1), EC 3.5.2.2
   5,6-dihydrouracil + H2O => N-carbamoyl-beta-alaninate + H+  (cytosol)
   Genes: BUB60_RS12715

4. B-Ureidopropionase (UPPN), EC 3.5.1.6
   N-carbamoyl-beta-alaninate + H2O + 2 H+ => beta-alanine + CO2 + Ammonium  (cytosol)
   Genes: BUB60_RS12725

5. Dihydropyrimidinase (Dihydrothymine) (DHPM2), EC 3.5.2.2
   5,6-dihydrothymine + H2O => 3-Ureidoisobutyrate + H+  (cytosol)
   Genes: BUB60_RS12715

6. Beta-Ureidopropionase (D-3-Amino-Isobutanoate Forming) (BUP2)
   3-Ureidoisobutyrate + H2O + 2 H+ => D-3-Amino-isobutanoate + CO2 + Ammonium  (cytosol)
   Genes: BUB60_RS12725

7. Dihydrothymin Dehydrogenase (NADP) (DURAD2), EC 1.3.1.2
   5,6-dihydrothymine + NADP+ <=> H+ + NADPH + Thymine  (cytosol)
   Genes: BUB60_RS12720

8. dihydrouracil dehydrogenase (NADP) irreversible (DURADi)
   5,6-dihydrouracil + NADP+ => H+ + NADPH + uracil  (cytosol)
   Genes: BUB60_RS12720

9. Pyrimidine-Nucleoside Phosphorylase (Uracil) (PYNP2r), EC 2.4.2.2, 2.4.2.3
   phosphate + Uridine <=> alpha-D-Ribose 1-phosphate + uracil  (cytosol)
   Genes: BUB60_RS00380

10. pyrimidine nucleoside phosphorylase cytosine (PYNP1r), EC 2.4.2.2
   cytosine + alpha-D-Ribose 1-phosphate <=> Cytidine + phosphate  (cytosol)
   Genes: BUB60_RS00380

11. Cytidine Deaminase (CYTD), EC 3.5.4.5
   Cytidine + H2O + H+ => Ammonium + Uridine  (cytosol)
   Genes: BUB60_RS13125 or BUB60_RS09640

12. DUTP Diphosphatase (DUTPDP), EC 3.6.1.-, 3.6.1.23, 3.6.1.9
   dUTP + H2O => dUMP + H+ + Diphosphate  (cytosol)
   Genes: BUB60_RS05930